Organism: Mus musculus (translated from human by orthology)

Regulation collected from pathway and interaction resources:
- Cdk8 (Cyclin-dependent kinase 8) activates [this gene product] [DIP, HINT, HPRD, IntAct, Lit-BM-17, PhosphoPoint, Wang; PMID 20098423, 25344755, 26502155, 11416138, 15328539, 19047373, 19914168, 21806996, 23630251, 23746844, 26416749, 26496610, 26796641, 26985305, 27326329, 27326333, 27490956, 28802632, 29568061, 29997244, 31988137, 32024684, 32599324, 32707033, 33961781, 7568034, 25416956, 10353252, 10882111, 23602568, 26186194, 9150135]
- Atm (Serine-protein kinase ATM) acts on [this gene product] [SPIKE; PMID 17525332]
- Atr acts on [this gene product] [SPIKE; PMID 18077418]
- Maml1 (Mastermind-like protein 1) activates [this gene product] [SIGNOR; PMID 15546612]
- Creb1 (Cyclic AMP-responsive element-binding protein 1) induces transcription of [this gene product] [Pavlidis2021; PMID 19683536]
- Stox1 (Storkhead-box protein 1) represses transcription of [this gene product] [GOA; PMID 22253775]
- Ybx1 (Y-box-binding protein 1) represses transcription of [this gene product] [TRRUST, DoRothEA confidence D; PMID 20596676]
- Binding partners, no direction known: Krt31 [HuRI, IntAct; PMID 25416956, 32296183]; Krt33a [HuRI, IntAct; PMID 25416956, 32296183]; Krt33b [HuRI, IntAct; PMID 25416956, 32296183]; Krt34 [HuRI, IntAct; PMID 25416956, 32296183]; Lcn2 [HINT, HuRI, IntAct; PMID 33961781, 32296183]; Med10 [HINT, SPIKE; PMID 15175163, 17404243, 33961781, 35271311, 17145710]; Med13 [HINT, SPIKE; PMID 19047373, 33961781, 17290221]; Med29 [HINT, SPIKE; PMID 15175163, 33961781, 35271311, 17145710]; Ndufv2 [HINT, HuRI, IntAct; PMID 33961781, 32296183, 32814053]; Pbxip1 [HINT, IntAct; PMID 33961781, 25416956]

Target: Ccnc
Identifier: Q62447
Protein name: Cyclin-C